A KEGG organism pathway
Organism: Methanochimaera problematica (Prokaryotes > Archaea > Methanobacteriota > Methanochimaera)
Derived from the reference map by orthology, which does not show that the pathway is active here.
Only part of this genome's gene assignments is listed here.

Reaction sequence 1 (genes listed for only part of it)
Step 1: Uroporphyrinogen III => Precorrin 2. 2 S-Adenosyl-L-methionine + Uroporphyrinogen III <=> 2 S-Adenosyl-L-homocysteine + Precorrin 2 (R03194, EC 2.1.1.107). Catalysed by uroporphyrin-III C-methyltransferase: cobA (F1737_03845).
Step 2: Precorrin 2 => Sirohydrochlorin. Precorrin 2 + NAD+ <=> Sirohydrochlorin + NADH + H+ (R03947, EC 1.3.1.76). Catalysed by precorrin-2 dehydrogenase: F1737_03870.
Step 3: Sirohydrochlorin => Cobalt-sirohydrochlorin. Sirohydrochlorin + Cobalt ion <=> Cobalt-sirohydrochlorin + 2 H+ (R05807, EC 4.99.1.3). Catalysed by sirohydrochlorin cobalto/nickelchelatase: cfbA (F1737_06060).
Step 4: Cobalt-sirohydrochlorin => Cobalt-factor III. Cobalt-sirohydrochlorin + S-Adenosyl-L-methionine <=> Cobalt-factor III + S-Adenosyl-L-homocysteine (R05808, EC 2.1.1.151). Catalysed by precorrin-2/cobalt-factor-2 C20-methyltransferase: F1737_03525.
Step 5: Cobalt-factor III => Cobalt-precorrin 4. S-Adenosyl-L-methionine + Cobalt-factor III + Reduced acceptor <=> S-Adenosyl-L-homocysteine + Cobalt-precorrin 4 + Acceptor (R11580, EC 2.1.1.272). Catalysed by precorrin-3B C17-methyltransferase / cobalt-factor III methyltransferase: cobJ (F1737_03540).
Step 6: Cobalt-precorrin 4 => Cobalt-precorrin 5A. Cobalt-precorrin 4 + S-Adenosyl-L-methionine <=> Cobalt-precorrin 5A + S-Adenosyl-L-homocysteine (R05810, EC 2.1.1.271). Catalysed by precorrin-4/cobalt-precorrin-4 C11-methyltransferase: F1737_03530.
Step 7: Cobalt-precorrin 5A => Cobalt-precorrin 5B. Cobalt-precorrin 5A + H2O <=> Cobalt-precorrin 5B + Acetaldehyde (R07772, EC 3.7.1.12). Catalysed by cobalt-precorrin 5A hydrolase: cbiG (F1737_03535).
Step 8: Cobalt-precorrin 5B => Cobalt-precorrin 6. Cobalt-precorrin 5B + S-Adenosyl-L-methionine <=> Cobalt-precorrin 6 + S-Adenosyl-L-homocysteine (R07773, EC 2.1.1.195). Catalysed by cobalt-precorrin-5B (C1)-methyltransferase: F1737_03550.
Step 9: Cobalt-precorrin 6 => Cobalt-dihydro-precorrin 6. Reaction R05812.
Step 10: Cobalt-dihydro-precorrin 6 => Cobalt-precorrin 7. Cobalt-dihydro-precorrin 6 + S-Adenosyl-L-methionine <=> Cobalt-precorrin 7 + S-Adenosyl-L-homocysteine + CO2 (R07774, EC 2.1.1.196). Catalysed by cobalt-precorrin-6B (C15)-methyltransferase: cbiT (F1737_03520).
Step 11: Cobalt-precorrin 7 => Cobalt-precorrin 8. Cobalt-precorrin 7 + S-Adenosyl-L-methionine <=> Cobalt-precorrin 8 + S-Adenosyl-L-homocysteine (R07775, EC 2.1.1.289). Catalysed by cobalt-precorrin-7 (C5)-methyltransferase: F1737_03555.
Step 12: Cobalt-precorrin 8 <=> Cobyrinate (R05814, EC 5.4.99.60). Catalysed by precorrin-8X/cobalt-precorrin-8 methylmutase: F1737_03545.
Step 13: Cobyrinate => Cob(II)yrinate a,c diamide. Cobyrinate + 2 L-Glutamine + 2 ATP + 2 H2O <=> Cob(II)yrinate a,c diamide + 2 L-Glutamate + 2 ADP + 2 Orthophosphate (R05815, EC 6.3.5.11). Catalysed by cobyrinic acid a,c-diamide synthase: F1737_03585.

Reaction sequence 2 (genes listed for only part of it)
Step 1: L-Glutamate => L-Glutamyl-tRNA(Glu). tRNA(Glu) + L-Glutamate + ATP <=> L-Glutamyl-tRNA(Glu) + Diphosphate + AMP (R05578, EC 6.1.1.17). Catalysed by glutamyl-tRNA synthetase: F1737_07210.
Step 2: L-Glutamyl-tRNA(Glu) => (S)-4-Amino-5-oxopentanoate. L-Glutamyl-tRNA(Glu) + NADPH + H+ <=> (S)-4-Amino-5-oxopentanoate + tRNA(Glu) + NADP+ (R04109, EC 1.2.1.70). Catalysed by glutamyl-tRNA reductase: F1737_03865.
Step 3: (S)-4-Amino-5-oxopentanoate => 5-Aminolevulinate. 5-Aminolevulinate <=> (S)-4-Amino-5-oxopentanoate (R02272, EC 5.4.3.8). Catalysed by glutamate-1-semialdehyde 2,1-aminomutase: hemL (F1737_03855).
Step 4: 5-Aminolevulinate => Porphobilinogen. 2 5-Aminolevulinate <=> Porphobilinogen + 2 H2O (R00036, EC 4.2.1.24). Catalysed by porphobilinogen synthase: hemB (F1737_03860).
Step 5: Porphobilinogen => Hydroxymethylbilane. 4 Porphobilinogen + H2O <=> Hydroxymethylbilane + 4 Ammonia (R00084, EC 2.5.1.61). Catalysed by hydroxymethylbilane synthase: hemC (F1737_03850).
Step 6: Hydroxymethylbilane => Uroporphyrinogen III. Hydroxymethylbilane <=> Uroporphyrinogen III + H2O (R03165, EC 4.2.1.75). Catalysed by uroporphyrinogen-III synthase: F1737_09205.
Step 7: Uroporphyrinogen III => Coproporphyrinogen III. Reaction R03197.
Step 8: Coproporphyrinogen III => Protoporphyrinogen IX. Reaction R03220 or R06895.
Step 9: Protoporphyrinogen IX => Protoporphyrin. Protoporphyrinogen IX + 3 Quinone <=> Protoporphyrin + 3 Hydroquinone (R09489, EC 1.3.5.3). Catalysed by menaquinone-dependent protoporphyrinogen oxidase: F1737_02850.
Step 10: Protoporphyrin => Heme. Reaction R00310.

Reaction sequence 3 (genes listed for only part of it)
Step 1: Cob(II)yrinate a,c diamide => Adenosyl cobyrinate a,c diamide. 2 ATP + 2 Cob(II)yrinate a,c diamide + [Reduced NADPH---hemoprotein reductase] <=> 2 Triphosphate + 2 Adenosyl cobyrinate a,c diamide + [Oxidized NADPH---hemoprotein reductase] (R12184, EC 2.5.1.17). Catalysed by cob(I)alamin adenosyltransferase: cobO (F1737_01700).
Step 2: Adenosyl cobyrinate a,c diamide => Adenosyl cobyrinate hexaamide. Adenosyl cobyrinate a,c diamide + 4 L-Glutamine + 4 ATP + 4 H2O <=> Adenosyl cobyrinate hexaamide + 4 L-Glutamate + 4 Orthophosphate + 4 ADP (R05225, EC 6.3.5.10). Catalysed by adenosylcobyric acid synthase: F1737_03275.
Step 3: Adenosyl cobyrinate hexaamide => Adenosyl cobinamide. ATP + Adenosyl cobyrinate hexaamide + (R)-1-Aminopropan-2-ol <=> ADP + Orthophosphate + Adenosyl cobinamide (R07302, EC 6.3.1.10). Catalysed by adenosylcobinamide-phosphate synthase: cobD (F1737_11055).
Step 4: Adenosyl cobinamide => Adenosyl cobinamide phosphate. Reaction R05221 or R06558.
  Alternative to steps 3-4: Adenosyl cobyrinate hexaamide => Adenosyl cobinamide phosphate. Adenosyl cobyrinate hexaamide + D-1-Aminopropan-2-ol O-phosphate + ATP <=> Adenosyl cobinamide phosphate + ADP + Orthophosphate (R06529, EC 6.3.1.10). Catalysed by adenosylcobinamide-phosphate synthase: cobD.
Step 5: Adenosyl cobinamide phosphate => Adenosine-GDP-cobinamide. Adenosyl cobinamide phosphate + GTP <=> Adenosine-GDP-cobinamide + Diphosphate (R05222, EC 2.7.7.62). Catalysed by adenosylcobinamide-phosphate guanylyltransferase: F1737_04280.
Step 6: New starting compound: Dimethylbenzimidazole => N1-(5-Phospho-alpha-D-ribosyl)-5,6-dimethylbenzimidazole. Reaction R04148.
Step 7: N1-(5-Phospho-alpha-D-ribosyl)-5,6-dimethylbenzimidazole => alpha-Ribazole. Reaction R04594.
Step 8: Adenosine-GDP-cobinamide + alpha-Ribazole => Cobamide coenzyme. Cobamide coenzyme + GMP <=> Adenosine-GDP-cobinamide + alpha-Ribazole (R05223, EC 2.7.8.26). Catalysed by adenosylcobinamide-GDP ribazoletransferase: cobS (F1737_07625).

Reaction sequence 4 (genes listed for only part of it)
Step 1: Uroporphyrinogen III => Precorrin 2. Reaction R03194 (cobA), as in step 1 of reaction sequence 1.
Step 2: Precorrin 2 => Precorrin 3A. S-Adenosyl-L-methionine + Precorrin 2 <=> S-Adenosyl-L-homocysteine + Precorrin 3A + H+ (R03948, EC 2.1.1.130). Catalysed by precorrin-2/cobalt-factor-2 C20-methyltransferase: F1737_03525.
Step 3: Precorrin 3A => Precorrin 3B. Reaction R05217.
Step 4: Precorrin 3B => Precorrin 4. S-Adenosyl-L-methionine + Precorrin 3B <=> S-Adenosyl-L-homocysteine + Precorrin 4 (R05180, EC 2.1.1.131). Catalysed by precorrin-3B C17-methyltransferase / cobalt-factor III methyltransferase: cobJ.
Step 5: Precorrin 4 => Precorrin 5. S-Adenosyl-L-methionine + Precorrin 4 <=> S-Adenosyl-L-homocysteine + Precorrin 5 (R05181, EC 2.1.1.133). Catalysed by precorrin-4/cobalt-precorrin-4 C11-methyltransferase: F1737_03530.
Step 6: Precorrin 5 => Precorrin 6X. Reaction R05219.
Step 7: Precorrin 6X => Precorrin 6Y. Reaction R05150.
Step 8: Precorrin 6Y => Precorrin 8X. Reaction R05149.
Step 9: Precorrin 8X <=> Hydrogenobyrinate (R05177, EC 5.4.99.61). Catalysed by precorrin-8X/cobalt-precorrin-8 methylmutase: F1737_03545.
Step 10: Hydrogenobyrinate => Hydrogenobyrinate a,c diamide. Hydrogenobyrinate + 2 L-Glutamine + 2 ATP + 2 H2O <=> Hydrogenobyrinate a,c diamide + 2 Orthophosphate + 2 L-Glutamate + 2 ADP (R05224, EC 6.3.5.9). Catalysed by cobyrinic acid a,c-diamide synthase: F1737_03585.
Step 11: Hydrogenobyrinate a,c diamide => Cob(II)yrinate a,c diamide. Reaction R05227.

Reaction sequence 5
Step 1: Sirohydrochlorin => Nickel-sirohydrochlorin. Sirohydrochlorin + Nickel(2+) <=> Nickel-sirohydrochlorin + 2 H+ (R11626, EC 4.99.1.11). Catalysed by sirohydrochlorin cobalto/nickelchelatase: cfbA.
Step 2: Nickel-sirohydrochlorin => Nickel-sirohydrochlorin a,c-diamide. Nickel-sirohydrochlorin + 2 ATP + 2 L-Glutamine + 2 H2O <=> Nickel-sirohydrochlorin a,c-diamide + 2 ADP + 2 L-Glutamate + 2 Orthophosphate (R11627, EC 6.3.5.12). Catalysed by Ni-sirohydrochlorin a,c-diamide synthase: cfbB (F1737_06045).
Step 3: Nickel-sirohydrochlorin a,c-diamide => 15,17(3)-Seco-F430-17(3)-acid. ATP + Nickel-sirohydrochlorin a,c-diamide + 3 Reduced acceptor + H2O <=> ADP + Orthophosphate + 15,17(3)-Seco-F430-17(3)-acid + 3 Acceptor (R11628, EC 6.3.3.7). Catalysed by Ni-sirohydrochlorin a,c-diamide reductive cyclase subunit CfbD: F1737_06050.
Step 4: 15,17(3)-Seco-F430-17(3)-acid => Coenzyme F430. 15,17(3)-Seco-F430-17(3)-acid + ATP <=> Coenzyme F430 + ADP + Orthophosphate (R11629, EC 6.4.1.9). Catalysed by coenzyme F430 synthetase: cfbE (F1737_06055).

Further reactions
  Cob(I)yrinate a,c diamide => Adenosyl cobyrinate a,c diamide. Cob(I)yrinate a,c diamide + ATP <=> Adenosyl cobyrinate a,c diamide + Triphosphate (R05220, EC 2.5.1.17). Catalysed by cob(I)alamin adenosyltransferase: cobO.
  Adenosyl cobinamide => Adenosyl cobyrinate hexaamide. Adenosyl cobyrinate hexaamide + (R)-1-Aminopropan-2-ol <=> Adenosyl cobinamide + H2O (R05226, EC 3.5.1.90). Catalysed by adenosylcobinamide hydrolase: F1737_10290.
  Cob(I)alamin => Cobamide coenzyme. ATP + Cob(I)alamin <=> Triphosphate + Cobamide coenzyme (R01492, EC 2.5.1.17). Catalysed by cob(I)alamin adenosyltransferase: cobO.
  L-Threonine O-3-phosphate => D-1-Aminopropan-2-ol O-phosphate. L-Threonine O-3-phosphate <=> D-1-Aminopropan-2-ol O-phosphate + CO2 (R06530, EC 4.1.1.81). Catalysed by threonine-phosphate decarboxylase: F1737_04275.
  Cobinamide => Adenosyl cobinamide. ATP + Cobinamide <=> Triphosphate + Adenosyl cobinamide (R07268, EC 2.5.1.17). Catalysed by cob(I)alamin adenosyltransferase: cobO.

Name of this pathway: Porphyrin metabolism - Methanochimaera problematica
KEGG pathway mefw00860
Class: Metabolism > Metabolism of cofactors and vitamins
